Organism: Bradyrhizobium jicamae. Proteins placed by automatic annotation (unreviewed entries).

Member: anhydro-N-acetylmuramic acid kinase (EC 2.7.1.170). Genes: anmK (CQ12_14255, A0A0R3LYA4)
  1,6-anhydro-N-acetyl-beta-muramate + ATP + H2O = N-acetyl-D-muramate 6-phosphate + ADP + H(+) [RHEA:24952]

Pathway: peptidoglycan recycling (cell wall biogenesis) in Bradyrhizobium jicamae.
